Organism: Asparagus officinalis
Source: MapMan bin assignment (PLAZA 5.0)

Genes assigned to this bin (1):
- evm.TU.AsparagusV1_02.368.V1.1

MapMan bin: Protein modification > phosphorylation > TKL protein kinase superfamily > receptor-like protein kinase (RLCK-II)
Identifier: 18.4.1.33
Parent bin: Protein modification > phosphorylation > TKL protein kinase superfamily
